Organism: Olea europaea var. sylvestris

Inferred computationally, by protein orthology, from the curated rice pathway; names of forms and residue numbers follow that pathway's proteins.

Steps in order:

(1) 8-amino-7-oxononanoate synthase
pimeloyl-CoA + L-Ala => 7-keto-8-aminopelargonate + CO2 + CoA-SH
Takes place in: cytosol
Catalyst: 8-amino-7-oxononanoate synthase, 8-amino-7-oxononanoate synthase activity (EC 2.3.1.47)
Where:
  L-Ala = L-alanine zwitterion
  7-keto-8-aminopelargonate = 8-amino-7-oxononanoic acid
  CoA-SH = coenzyme A(4-)
  8-amino-7-oxononanoate synthase = any of Homologues of aminotransferase (LOC_OS02G56300.1), Homologues of Threonine aldolase, OE9A035615
  Homologues of aminotransferase (LOC_OS02G56300.1) = any of OE9A083489, OE9A117724, OE9A107430
  Homologues of Threonine aldolase = any of OE9A103495, OE9A072049
Leads to: step 2

(2) adenosylmethionine--8-amino-7-oxononanoate aminotransferase
7-keto-8-aminopelargonate + AdoMet => S-adenosyl-4-methylthio-2-oxobutanoate + 7,8-diaminopelargonate
Takes place in: cytosol
Catalyst: adenosylmethionine--8-amino-7-oxononanoate transaminase, S-adenosyl-L-methionine:8-amino-7-oxononanoate transaminase activity (EC 2.6.1.62)
Where:
  AdoMet = S-adenosyl-L-methionine zwitterion
  S-adenosyl-4-methylthio-2-oxobutanoate = S-adenosyl-4-methylthio-2-oxobutanoic acid
  7,8-diaminopelargonate = 7,8-diaminononanoic acid
  adenosylmethionine--8-amino-7-oxononanoate transaminase = any of OE9A083632, Homologues of aminotransferase (LOC_OS05G39770.1), Homologues of aminotransferase (LOC_OS03G21960.1), OE9A088567, OE9A091956
  Homologues of aminotransferase (LOC_OS05G39770.1) = any of OE9A105667, OE9A025653, OE9A118781, OE9A077607, OE9A069731, OE9A052191, OE9A048093
  Homologues of aminotransferase (LOC_OS03G21960.1) = any of OE9A105667, OE9A118781, OE9A077607, OE9A069731, OE9A052191, OE9A048093

(3) biotin synthase
a sulfurated sulfur donor + a sulfur donor + dethiobiotin => an unsulfurated sulfur acceptor + 9-mercaptodethiobiotin
Takes place in: cytosol
Catalyst: OE9A026734, biotin synthase activity (EC 2.8.1.6)
Leads to: step 4

(4) biotin synthase
9-mercaptodethiobiotin => Btn
Takes place in: cytosol
Catalyst: OE9A026734, biotin synthase activity (EC 2.8.1.6)
Where:
  Btn = biotin

Genes (17): OE9A025653, OE9A026734, OE9A035615, OE9A048093, OE9A052191, OE9A069731, OE9A072049, OE9A077607, OE9A083489, OE9A083632, OE9A088567, OE9A091956, OE9A103495, OE9A105667, OE9A107430, OE9A117724, OE9A118781

Pathway: Biotin biosynthesis II
Plant Reactome R-OES-1119610; GO: biotin biosynthetic process (GO:0009102)

Part of: Cofactor biosyntheses